Organism: Eragrostis curvula
Source: MapMan bin assignment (PLAZA 5.0)

Genes assigned to this bin (1):
- EJB05_40014

MapMan bin: Coenzyme metabolism > tetrahydrofolate metabolism > pterin biosynthesis > GTP-cyclohydrolase (GCH1)
Identifier: 7.5.2.1
Parent bin: Coenzyme metabolism > tetrahydrofolate metabolism > pterin biosynthesis
